Organism: Macrococcus caseolyticus JCSC5402, genome GCF_000010585.1 (Bacilli); 4 of 11 orthologous groups of one pathway present.

- Gdh, Glucose 1-dehydrogenase (COG1063; EC 1.1.1.47): MCCL_RS08120 (WP_012657376.1, 383 aa)
  (1) D-glucose + NADP(+) = D-glucono-1,5-lactone + NADPH + H(+). (2) D-glucose + NAD(+) = D-glucono-1,5-lactone + NADH + H(+)
- GntF, Gluconate kinase (COG1070; EC 2.7.1.12): MCCL_RS02210 (WP_041635818.1, 514 aa)
  D-gluconate + ATP = 6-phospho-D-gluconate + ADP + H(+)
- Gad, Gluconate dehydratase (COG4948; EC 4.2.1.39): MCCL_RS07080 (WP_012657180.1, 371 aa), MCCL_RS08320 (WP_041636115.1, 319 aa)
  D-gluconate = 2-dehydro-3-deoxy-D-gluconate + H2O
- GarK, Glycerate 2-kinase (COG1929; EC 2.7.1.165): MCCL_RS02645 (WP_012656398.1, 355 aa)
  (R)-glycerate + ATP = (2R)-2-phosphoglycerate + ADP + H(+)
Not found in this genome: Gld (COG2303), Gnl (COG3386), GntK (COG3265), CutA (COG1529), CutB (COG1319), CutC (COG2080), GckA (COG2379)

Pathway or system: Non-phosphorylated Entner-Doudoroff pathway.
